# Aminobenzoate degradation - Brevibacterium koreense
KEGG pathway bkr00627
Organism: Brevibacterium koreense (Prokaryotes > Bacteria > Actinomycetota > Brevibacterium)
Derived from the reference map by orthology, which does not show that the pathway is active here.
Class: Metabolism > Xenobiotics biodegradation and metabolism

## Reactions
  Vanillate => 3,4-Dihydroxybenzoate. Vanillate + Oxygen + NADH + H+ <=> 3,4-Dihydroxybenzoate + NAD+ + H2O + Formaldehyde (R05274, EC 1.14.13.82). Catalysed by vanillate monooxygenase: AAFP32_14630.
  4-Hydroxybenzaldehyde => 4-Hydroxybenzoate. 4-Hydroxybenzaldehyde + NAD+ + H2O <=> 4-Hydroxybenzoate + NADH + H+ (R01293, EC 1.2.1.28). Catalysed by benzaldehyde dehydrogenase (NAD): AAFP32_03040.
  4-Hydroxyphenylglyoxylate => 4-Hydroxybenzaldehyde. 4-Hydroxyphenylglyoxylate <=> 4-Hydroxybenzaldehyde + CO2 (R02672, EC 4.1.1.7). Catalysed by benzoylformate decarboxylase: mdlC (AAFP32_13330).
  alpha-Oxo-benzeneacetic acid => Benzaldehyde. alpha-Oxo-benzeneacetic acid <=> Benzaldehyde + CO2 (R01764, EC 4.1.1.7). Catalysed by benzoylformate decarboxylase: mdlC.
  Benzaldehyde => Benzoate. Benzaldehyde + NAD+ + H2O <=> Benzoate + NADH + H+ (R01419, EC 1.2.1.28). Catalysed by benzaldehyde dehydrogenase (NAD): AAFP32_03040.
  Phenol => Catechol. Phenol + Oxygen + NADPH + H+ <=> Catechol + NADP+ + H2O (R00815, EC 1.14.13.7). Catalysed by phenol 2-monooxygenase (NADPH): AAFP32_03120.
  Crotonoyl-CoA => (S)-3-Hydroxybutanoyl-CoA. (S)-3-Hydroxybutanoyl-CoA <=> Crotonoyl-CoA + H2O (R03026, EC 4.2.1.17). Catalysed by enoyl-CoA hydratase: AAFP32_05020.
  Benzonitrile => Benzoate. Benzonitrile + 2 H2O <=> Benzoate + Ammonia (R05591, EC 3.5.5.1). Catalysed by nitrilase: AAFP32_00740.
  Benzamide => Benzoate. Benzamide + H2O <=> Benzoate + Ammonia (R05590, EC 3.5.1.4). Catalysed by amidase: AAFP32_03585, AAFP32_08195, AAFP32_14660, AAFP32_15930.
